Glycolysis in Candidatus Pseudoramibacter fermentans

Class: Carbohydrate degradation. Proteins placed by automatic annotation (unreviewed entries).

Sub-pathway: D-glyceraldehyde 3-phosphate and glycerone phosphate from D-glucose
Step 2 of 4: glucose-6-phosphate isomerase (EC 5.3.1.9). Genes: pgi (FRC53_02480, A0A6L5GR34)
  alpha-D-glucose 6-phosphate = beta-D-fructose 6-phosphate [RHEA:11816]
Step 3 of 4: 6-phosphofructokinase (EC 2.7.1.11). Genes: pfkA (FRC53_02490, A0A6L5GQF3), pfkA (FRC53_06230, A0A6L5GT98)
  beta-D-fructose 6-phosphate + ATP = beta-D-fructose 1,6-bisphosphate + ADP + H(+) [RHEA:16109]

Sub-pathway: D-glyceraldehyde 3-phosphate from glycerone phosphate
Step 1 of 1: triose-phosphate isomerase (EC 5.3.1.1). Genes: FRC53_02100 (A0A6L5GPU0), tpiA (FRC53_05825, A0A6L5GT19)
  D-glyceraldehyde 3-phosphate = dihydroxyacetone phosphate [RHEA:18585]

Sub-pathway: pyruvate from D-glyceraldehyde 3-phosphate
Step 2 of 5: phosphoglycerate kinase (EC 2.7.2.3). Genes: pgk (FRC53_05830, A0A6L5GRN3)
  (2R)-3-phosphoglycerate + ATP = (2R)-3-phospho-glyceroyl phosphate + ADP [RHEA:14801]
Step 3 of 5: phosphoglycerate mutase (2,3-diphosphoglycerate-dependent) (EC 5.4.2.11); phosphoglycerate mutase (2,3-diphosphoglycerate-independent) (EC 5.4.2.12). Genes: gpmA (FRC53_08330, A0A6L5GUB8)
  (2R)-2-phosphoglycerate = (2R)-3-phosphoglycerate [RHEA:15901]
Step 4 of 5: phosphopyruvate hydratase (EC 4.2.1.11). Genes: eno (FRC53_01470, A0A6L5GPF7)
  (2R)-2-phosphoglycerate = phosphoenolpyruvate + H2O [RHEA:10164]
Step 5 of 5: pyruvate kinase (EC 2.7.1.40). Genes: pyk (FRC53_06225, A0A6L5GRX8), FRC53_09100 (A0A6L5GTE1)
  pyruvate + ATP = phosphoenolpyruvate + ADP + H(+) [RHEA:18157]

Not placed at a step:
Other members. Genes: FRC53_08650 (A0A6L5GTF1)
